Organism: Homo sapiens

Components:
- PTPRS (Receptor-type tyrosine-protein phosphatase S, UniProt Q13332)
- NTRK3 (NT-3 growth factor receptor, UniProt Q16288)

hu.MAP: huMAP3_03666.1
Evidence: machine learning method evidence used in automatic assertion (ECO:0008004)

Complex: Predicted complex NTRK3-PTPRS
Complex Portal accession: CPX-24827